A KEGG organism pathway
Organism: Methanolobus mangrovi (Prokaryotes > Archaea > Methanobacteriota > Methanolobus)
The steps and any description are KEGG's general ones. This genome's genes are matched to them by orthology.

Genes
* RE476_12380: exosome complex RNA-binding protein Csl4 [K07573]
* rrp4 (RE476_01120): exosome complex RNA-binding protein Rrp4 [K03679]
* rrp42 (RE476_01130): exosome complex protein Rrp42 [K12589]
* rrp41 (RE476_01125): exosome complex exonuclease Rrp41 [K11600]
* eno (RE476_07940): phosphopyruvate hydratase [K01689; EC 4.2.1.11]
* RE476_04375: DEAD/DEAH box helicase [K11927; EC 5.6.2.7]
* RE476_01405: DEAD/DEAH box helicase [K05592; EC 5.6.2.7]
* RE476_03460: DEAD/DEAH box helicase [K05592; EC 5.6.2.7]
* recQ (RE476_08450): DNA helicase RecQ [K03654; EC 5.6.2.4]
* RE476_06070: RNase J family beta-CASP ribonuclease [K12574; EC 3.1.-.-]
* dnaK (RE476_00425): molecular chaperone DnaK [K04043]
* ppk1 (RE476_06265): polyphosphate kinase 1 [K00937; EC 2.7.4.1]

The pathway described above: RNA degradation - Methanolobus mangrovi
KEGG pathway mmav03018
Class: Genetic Information Processing > Folding, sorting and degradation

The correct processing, quality control and turnover of cellular RNA molecules are critical to many aspects in the expression of genetic information. In eukaryotes, two major pathways of mRNA decay exist and both pathways are initiated by poly(A) shortening of the mRNA. In the 5' to 3' pathway, this is followed by decapping which then permits the 5' to 3' exonucleolytic degradation of transcripts. In the 3' to 5' pathway, the exosome, a large multisubunit complex, plays a key role. The exosome exists in archaeal cells, too. In bacteria, endoribonuclease E, a key enzyme involved in RNA decay and processing, organizes a protein complex called degradosome. RNase E or R interacts with the phosphate-dependent exoribonuclease polynucleotide phosphorylase, DEAD-box helicases, and additional factors in the RNA-degrading complex.
